NAD biosynthesis in Chitinophaga agri H33E-04

Genome GCF_010093065.1 (Bacteroidota); 9 of 9 orthologous groups present.

- NadB, Aspartate oxidase (COG0029; EC 1.4.3.16): GWR21_RS20335 (WP_162333521.1, 532 aa)
  L-aspartate + O2 = iminosuccinate + H2O2
- NadA, Quinolinate synthase (COG0379; EC 2.5.1.72): GWR21_RS19355 (WP_238429889.1, 335 aa)
  iminosuccinate + dihydroxyacetone phosphate = quinolinate + phosphate + 2 H2O + H(+)
- NadC, Nicotinate-nucleotide pyrophosphorylase (COG0157; EC 2.4.2.19): GWR21_RS18025 (WP_162333094.1, 281 aa)
  nicotinate beta-D-ribonucleotide + CO2 + diphosphate = quinolinate + 5-phospho-alpha-D-ribose 1-diphosphate + 2 H(+)
- PncB, Nicotinate phosphoribosyltransferase (COG1488; EC 6.3.4.21): GWR21_RS18690 (WP_162333214.1, 471 aa)
  5-phospho-alpha-D-ribose 1-diphosphate + nicotinate + ATP + H2O = nicotinate beta-D-ribonucleotide + ADP + phosphate + diphosphate
- NadD, Nicotinate mononucleotide adenylyltransferase (COG1057; EC 2.7.7.18): GWR21_RS19550 (WP_238429897.1, 203 aa)
  nicotinate beta-D-ribonucleotide + ATP + H(+) = deamido-NAD(+) + diphosphate
- NadE, NAD+ synthase (COG0171; EC 6.3.1.5): GWR21_RS16890 (WP_162332886.1, 554 aa)
  deamido-NAD(+) + NH4(+) + ATP = AMP + diphosphate + NAD(+) + H(+)
- NadR, Nicotinamide mononucleotide adenylyltransferase (COG1056; EC 2.7.7.1): GWR21_RS09060 (WP_162331425.1, 342 aa), GWR21_RS18685 (WP_162333213.1, 303 aa)
  beta-nicotinamide D-ribonucleotide + ATP + H(+) = diphosphate + NAD(+)
- PncC, Nicotinamide mononucleotide deamidase (COG1546; EC 3.5.1.42): GWR21_RS26935 (WP_162334809.1, 418 aa), GWR21_RS30935 (WP_162335547.1, 167 aa)
  beta-nicotinamide D-ribonucleotide + H2O = nicotinate beta-D-ribonucleotide + NH4(+)
- NadR3, Ribosylnicotinamide kinase (COG3172; EC 2.7.1.22): GWR21_RS09060 (WP_162331425.1, 342 aa), GWR21_RS19230 (WP_162333316.1, 173 aa)
  beta-nicotinamide D-riboside + ATP = beta-nicotinamide D-ribonucleotide + ADP + H(+)
